Exchange and demand reactions in Campylobacter lanienae NCTC 13004
Subsystem of 1031753.3 (emmamglass/ProbioticsAndWomensHealth), a genome-scale metabolic model of Campylobacter lanienae NCTC 13004. It holds 56 reactions.

Boundary reactions, extracellular, both ways: Deoxyuridine; Thiamin; Oxaloacetate; L-Leucine; K+; PAN; Riboflavin; Deoxyadenosine; Nicotinamide; L-Histidine; Co2+; Ca2+; L-Phenylalanine; Pyridoxol; Fe2+; N2; L-Tyrosine; Guanosine; Cl-; L-Cysteine; Tetrathionate; Nitrate; L-Methionine; D-Fructose; Folate; Citrate; L-Asparagine; Phosphate; Citrulline; L-Tryptophan; Na+; Trithionate; Mn2+; Oxalate; Mg; L-Valine; L-Glutamate; BIOT; L-Proline; H+; H2O; methymenaquinol 7; Nitrite; Ubiquinol-8; Sulfite; L-Alanine; L-Arginine; L-Aspartate; L-Glutamine; Glycine; L-Isoleucine; L-Lysine; L-Serine; L-Threonine; D-Glucose.

Boundary reactions, cytosol, leaves the system: Biomass.